One subsystem of AGORA2 Kosakonia sacchari SP1, a genome-scale metabolic model of Kosakonia sacchari SP1, version 2.01: 3 reactions and 1 gene.
Reactions are grouped by the subsystem they have in other AGORA2 strains.

1. raffinose hydrolyzing enzyme, EC 3.2.1.26
   H2O + Raffinose -> D-Fructose + Melibiose  (cytoplasm)
   Genes: C813_RS27625

2. a-galactosidase (melibiose), EC 3.2.1.22
   H2O + Melibiose -> D-Galactose + D-glucose  (cytoplasm)

3. sucrose hydrolyzing enzyme, EC 3.2.1.26
   H2O + Sucrose -> D-Fructose + D-glucose  (cytoplasm)

Subsystem: Plant polysaccharide degradation